Organism: Mus musculus (translated from human by orthology)
Evidence: text mining, prediction, high-throughput screens or automatic expansion of pathway diagrams; not curated as such by hand

Text-mined or predicted regulation:
Transcription factors without a cited paper, each regulates transcription of [this gene product]: Cebpa, Ctcf, E2f1, E2f4, Ets1, Fos, Foxa1, Gata2, Gata3, Hnf4a, Mitf, Sox2, Spi1, Stat1, Tal1, Tfap2c [PAZAR, DoRothEA confidence D]; Rad21, Yy1 [ENCODE-proximal]; Tgif2, Zhx1 [ReMap, DoRothEA confidence D]

Target: Cnnm2
Identifier: Q3TWN3
Protein name: Metal transporter CNNM2